Organism: Bordetella genomosp. 11. Proteins placed by automatic annotation (unreviewed entries).

Member: lipid IVA 3-deoxy-D-manno-octulosonic acid transferase (EC 2.4.99.12). Genes: CAL28_19190 (A0A261UHK8), CAL28_27995 (A0A261UNW4), CAL28_07245 (A0A261USZ5)
  lipid IVA (E. coli) + CMP-3-deoxy-beta-D-manno-octulosonate = alpha-Kdo-(2->6)-lipid IVA (E. coli) + CMP + H(+) [RHEA:28066]
Member: 3-deoxy-D-manno-octulosonic acid kinase (EC 2.7.1.166). Genes: kdkA (CAL28_18975, A0A261UJ44)
  an alpha-Kdo-(2->6)-lipid IVA + ATP = a 4-O-phospho-alpha-Kdo-(2->6)-lipid IVA + ADP + H(+) [RHEA:74271]

Pathway: LPS core biosynthesis (bacterial outer membrane biogenesis) in Bordetella genomosp. 11.
